Oxidative phosphorylation in Kribbella qitaiheensis

Class: Energy metabolism. Proteins placed by automatic annotation (unreviewed entries).

Member: cytochrome-c oxidase (EC 7.1.1.9). Genes: ctaD (F1D05_34325, A0A7G6X750)
  4 Fe(II)-[cytochrome c] + O2 + 8 H(+)(in) = 4 Fe(III)-[cytochrome c] + 2 H2O + 4 H(+)(out) [RHEA:11436]
